MapMan bin: Enzyme classification > EC_3 hydrolases > EC_3.6 hydrolase acting on acid anhydride
Species: Davidia involucrata
Database: MapMan bin assignment (PLAZA 5.0)
Identifier: 50.3.6
Parent bin: Enzyme classification > EC_3 hydrolases

Genes assigned to this bin (22):
- Dinv32702
- Dinv27166
- Dinv36548
- Dinv37057
- Dinv25920
- Dinv27067
- Dinv43728
- Dinv28816
- Dinv29555
- Dinv41532
- Dinv14563
- Dinv37031
- Dinv28766
- Dinv10676
- Dinv31213
- Dinv22999
- Dinv12800
- Dinv14601
- Dinv28824
- Dinv32255
- Dinv28765
- Dinv38281
